Isoleucine, leucine, valine biosynthesis in Sellimonas intestinalis VE303-03

Genome GCF_023008365.1 (Clostridia); 10 of 11 orthologous groups present.

- IlvA, Threonine deaminase (COG1171; EC 4.3.1.19): K5I26_RS12460 (WP_024732429.1, 404 aa)
- IlvB, Acetolactate synthase large subunit (COG0028; EC 2.2.1.6): K5I26_RS09390 (WP_024732952.1, 572 aa), K5I26_RS10330 (WP_024732788.1, 558 aa)
- IlvH, Acetolactate synthase small subunit (COG0440; EC 2.2.1.6): K5I26_RS09395 (WP_024732951.1, 169 aa), K5I26_RS13580 (WP_024732228.1, 181 aa)
- IlvC, Ketol-acid reductoisomerase (COG0059; EC 1.1.1.86): K5I26_RS13575 (WP_024732229.1, 338 aa)
- IlvD, Dihydroxyacid dehydratase (COG0129; EC 4.2.1.9): K5I26_RS01745 (WP_024731603.1, 556 aa), K5I26_RS10325 (WP_024732789.1, 556 aa)
- LeuA, Isopropylmalate synthase (COG0119; EC 2.3.3.13): K5I26_RS12450 (WP_117493211.1, 462 aa), K5I26_RS14380 (WP_024732085.1, 553 aa)
- LeuC, 3-isopropylmalate dehydratase large subunit (COG0065; EC 4.2.1.33): K5I26_RS14205 (WP_024732115.1, 423 aa)
- LeuD, 3-isopropylmalate dehydratase small subunit (COG0066; EC 4.2.1.33): K5I26_RS14200 (WP_024732116.1, 164 aa)
- IlvE, Branched-chain amino acid aminotransferase (COG0115; EC 2.6.1.42): K5I26_RS09400 (WP_024732950.1, 341 aa)
- AspB, Alanine aminotransferase (COG0436; EC 2.6.1.2): K5I26_RS02055 (WP_024731548.1, 391 aa), K5I26_RS07120 (WP_117565098.1, 404 aa), K5I26_RS09495 (WP_024732931.1, 398 aa)
Not found in this genome: TyrB (COG1448)
